Path2Models BMID000000142580: Amino sugar and nucleotide sugar metabolism
Organism: Thermus sp. CCB_US3_UF1
23 reactions and 18 genes.
The model assigns no subsystems; reactions are grouped by the KEGG pathway of their KEGG reaction, so a group may be only a fragment of its pathway. Arrows are two-way because the pipeline did not curate directions.

1. UDP-glucose 4-epimerase, EC 5.1.3.2
   UDP-D-glucose(2-) ⇌ UDP-alpha-D-galactose  (intracellular)
   Genes: TCCBUS3UF1_14120

2. UDP-glucose:alpha-D-galactose-1-phosphate uridylyltransferase, EC 2.7.7.12
   alpha-D-galactose 1-phosphate(2-) + UDP-D-glucose(2-) ⇌ alpha-D-glucose 1-phosphate(2-) + UDP-alpha-D-galactose  (intracellular)
   Genes: TCCBUS3UF1_7180

3. alpha-D-Glucose 1-phosphate 1,6-phosphomutase, EC 5.4.2.10, 5.4.2.2, 5.4.2.5, 5.4.2.6, 5.4.2.8
   alpha-D-glucose 6-phosphate(2-) ⇌ alpha-D-glucose 1-phosphate(2-)  (intracellular)
   Genes: TCCBUS3UF1_20790

4. ATP:alpha-D-glucose-1-phosphate adenylyltransferase, EC 2.7.7.27
   H(+) + ATP + alpha-D-glucose 1-phosphate(2-) ⇌ diphosphate(3-) + ADP-D-glucose  (intracellular)
   Genes: TCCBUS3UF1_18940

5. UTP:N-acetyl-alpha-D-glucosamine-1-phosphate uridylyltransferase, EC 2.7.7.23
   H(+) + diphosphate(3-) + UDP-N-acetyl-alpha-D-glucosamine(2-) ⇌ H(+) + UTP (3-) + N-acetyl-alpha-D-glucosamine 1-phosphate(2-)  (intracellular)
   Genes: TCCBUS3UF1_4140

6. Acetyl-CoA:D-glucosamine-1-phosphate N-acetyltransferase, EC 2.3.1.157
   H(+) + CoA + N-acetyl-alpha-D-glucosamine 1-phosphate(2-) ⇌ acetyl-CoA(4-) + alpha-D-glucosamine 1-phosphate(1-)  (intracellular)
   Genes: TCCBUS3UF1_4140

7. acetyl-CoA:D-glucosamine-6-phosphate N-acetyltransferase, EC 2.3.1.4
   H(+) + CoA + N-acetyl-D-glucosamine 6-phosphate ⇌ acetyl-CoA(4-) + 2-ammonio-2-deoxy-D-glucopyranose 6-phosphate(1-)  (intracellular)
   Genes: TCCBUS3UF1_12710

8. L-glutamine:D-fructose-6-phosphate isomerase (deaminating), EC 2.6.1.16
   L-glutamine zwitterion + beta-D-fructofuranose 6-phosphate(2-) ⇌ 2-ammonio-2-deoxy-D-glucopyranose 6-phosphate(1-) + L-glutamate  (intracellular)
   Genes: TCCBUS3UF1_17820 or TCCBUS3UF1_21790 or TCCBUS3UF1_6220

9. N-Acetyl-D-glucosamine-6-phosphate amidohydrolase, EC 3.5.1.25
   H2O + N-acetyl-D-glucosamine 6-phosphate ⇌ acetate + 2-ammonio-2-deoxy-D-glucopyranose 6-phosphate(1-)  (intracellular)
   Genes: TCCBUS3UF1_12710

10. D-Glucosamine 1-phosphate 1,6-phosphomutase, EC 5.4.2.10, 5.4.2.2
   alpha-D-glucosamine 1-phosphate(1-) ⇌ 2-ammonio-2-deoxy-D-glucopyranose 6-phosphate(1-)  (intracellular)
   Genes: TCCBUS3UF1_14300

11. D-glucosamine-6-phosphate aminohydrolase (ketol isomerizing), EC 3.5.99.6
   H2O + 2-ammonio-2-deoxy-D-glucopyranose 6-phosphate(1-) ⇌ NH4(+) + beta-D-fructofuranose 6-phosphate(2-)  (intracellular)
   Genes: TCCBUS3UF1_6220 or TCCBUS3UF1_17820 or TCCBUS3UF1_21790

12. alpha-D-Glucose 6-phosphate ketol-isomerase, EC 5.3.1.9
   beta-D-fructofuranose 6-phosphate(2-) ⇌ alpha-D-glucose 6-phosphate(2-)  (intracellular)
   Genes: TCCBUS3UF1_510

13. ATP:alpha-D-glucose 6-phosphotransferase, EC 2.7.1.1, 2.7.1.2
   H(+) + alpha-D-glucose 6-phosphate(2-) + ADP ⇌ ATP + alpha-D-glucose  (intracellular)
   Genes: TCCBUS3UF1_21520

14. Polyphosphate:D-glucose 6-phosphotransferase, EC 2.7.1.63
   an oligophosphate + alpha-D-glucose ⇌ an oligophosphate + alpha-D-glucose 6-phosphate(2-)  (intracellular)
   Genes: TCCBUS3UF1_21520

15. ATP:D-fructose 6-phosphotransferase, EC 2.7.1.1, 2.7.1.4
   H(+) + ADP + beta-D-fructofuranose 6-phosphate(2-) ⇌ beta-D-fructofuranose + ATP  (intracellular)
   Genes: TCCBUS3UF1_20880

16. D-mannose-6-phosphate aldose-ketose-isomerase, EC 5.3.1.8
   beta-D-fructofuranose 6-phosphate(2-) ⇌ D-mannopyranose 6-phosphate(2-)  (intracellular)
   Genes: TCCBUS3UF1_18110

17. UTP:alpha-D-galactose-1-phosphate uridylyltransferase, EC 2.7.7.10
   H(+) + diphosphate(3-) + UDP-alpha-D-galactose ⇌ H(+) + UTP (3-) + alpha-D-galactose 1-phosphate(2-)  (intracellular)
   Genes: TCCBUS3UF1_7180

18. ATP:D-galactose 1-phosphotransferase, EC 2.7.1.6
   H(+) + alpha-D-galactose 1-phosphate(2-) + ADP ⇌ ATP + D-galactopyranose  (intracellular)
   Genes: TCCBUS3UF1_11990

19. UDP-N-acetyl-D-glucosamine 2-epimerase, EC 3.2.1.-, 3.2.1.183, 5.1.3.14
   H2O + UDP-N-acetyl-alpha-D-glucosamine(2-) ⇌ H(+) + UDP + N-acetyl-alpha-D-mannosamine  (intracellular)
   Genes: TCCBUS3UF1_6900

20. UDP-N-acetyl-D-glucosamine 2-epimerase, EC 5.1.3.14
   UDP-N-acetyl-alpha-D-glucosamine(2-) ⇌ UDP-N-acetyl-alpha-D-mannosamine  (intracellular)
   Genes: TCCBUS3UF1_6900

21. Phosphoenolpyruvate:UDP-N-acetyl-D-glucosamine 1-carboxyvinyl-transferase, EC 2.5.1.7
   UDP-N-acetyl-alpha-D-glucosamine(2-) + phosphoenolpyruvate ⇌ UDP-N-acetyl-3-O-(1-carboxylatovinyl)-alpha-D-glucosamine + phosphate  (intracellular)
   Genes: TCCBUS3UF1_18500

22. UDP-N-acetylmuramate:NADP+ oxidoreductase, EC 1.1.1.158
   H(+) + NADH(2-) + UDP-N-acetyl-3-O-(1-carboxylatovinyl)-alpha-D-glucosamine ⇌ UDP-N-acetyl-alpha-D-muramate + NAD(+)  (intracellular)
   Genes: TCCBUS3UF1_10400

23. UDP-N-acetylmuramate:NADP+ oxidoreductase, EC 1.1.1.158
   H(+) + UDP-N-acetyl-3-O-(1-carboxylatovinyl)-alpha-D-glucosamine + NADPH ⇌ NADP(+) + UDP-N-acetyl-alpha-D-muramate  (intracellular)
   Genes: TCCBUS3UF1_10400